Transport, Inner Membrane in Azoarcus toluclasticus ATCC 700605 MF63 (part 2 of 2)
Subsystem of EMBL GEMs Azoarcus toluclasticus ATCC 700605 MF63, a genome-scale metabolic model of Azoarcus toluclasticus ATCC 700605 MF63. It holds 160 reactions and 92 genes.
The model file names no subsystems; reactions are grouped by the subsystem or pathway that their identifiers have in BiGG, VMH, KEGG or MetaCyc, so a group may be only a fragment of its pathway.

84. Phosphatidate transport via ABC system (n-C18:1, periplasm) (PA181abcpp)
   ATP [cytosol] + H2O [cytosol] + 1,2-dioctadec-11-enoyl-sn-glycerol 3-phosphate [cytosol] -> ADP [cytosol] + H+ [cytosol] + Phosphate [cytosol] + 1,2-dioctadec-11-enoyl-sn-glycerol 3-phosphate [periplasm]
   Genes: WP_018988360.1 or WP_018988444.1

85. Phenylacetic acid transport via sodium symport MSF (PACt3)
   Sodium [periplasm] + Phenylacetic acid [periplasm] <-> Sodium [cytosol] + Phenylacetic acid [cytosol]
   Genes: WP_018988156.1

86. Phosphatidylethanolamine transport via ABC system (n-C12:0, periplasm) (PE120abcpp)
   ATP [cytosol] + H2O [cytosol] + Phosphatidylethanolamine (didodecanoyl, n-C12:0) [cytosol] -> ADP [cytosol] + H+ [cytosol] + Phosphate [cytosol] + Phosphatidylethanolamine (didodecanoyl, n-C12:0) [periplasm]
   Genes: WP_018988360.1 or WP_018988444.1 or WP_018991840.1

87. Phosphatidylethanolamine transport via ABC system (n-C14:0, periplasm) (PE140abcpp)
   ATP [cytosol] + H2O [cytosol] + Phosphatidylethanolamine (ditetradecanoyl, n-C14:0) [cytosol] -> ADP [cytosol] + H+ [cytosol] + Phosphate [cytosol] + Phosphatidylethanolamine (ditetradecanoyl, n-C14:0) [periplasm]
   Genes: WP_018988360.1 or WP_018988444.1

88. Phosphatidylethanolamine transport via ABC system (n-C14:1, periplasm) (PE141abcpp)
   ATP [cytosol] + H2O [cytosol] + Phosphatidylethanolamine (ditetradec-7-enoyl, n-C14:1) [cytosol] -> ADP [cytosol] + H+ [cytosol] + Phosphate [cytosol] + Phosphatidylethanolamine (ditetradec-7-enoyl, n-C14:1) [periplasm]
   Genes: WP_018988360.1 or WP_018988444.1

89. Phosphatidylethanolamine transport via ABC system (n-C16:0, periplasm) (PE160abcpp)
   ATP [cytosol] + H2O [cytosol] + Phosphatidylethanolamine (dihexadecanoyl, n-C16:0) [cytosol] -> ADP [cytosol] + H+ [cytosol] + Phosphate [cytosol] + Phosphatidylethanolamine (dihexadecanoyl, n-C16:0) [periplasm]
   Genes: WP_018988360.1 or WP_018988444.1 or WP_018991840.1

90. Phosphatidylethanolamine transport via ABC system (n-C16:1, periplasm) (PE161abcpp)
   ATP [cytosol] + H2O [cytosol] + Phosphatidylethanolamine (dihexadec-9enoyl, n-C16:1) [cytosol] -> ADP [cytosol] + H+ [cytosol] + Phosphate [cytosol] + Phosphatidylethanolamine (dihexadec-9enoyl, n-C16:1) [periplasm]
   Genes: WP_018988360.1 or WP_018988444.1 or WP_018991840.1

91. Phosphatidylethanolamine transport via ABC system (n-C18:0, periplasm) (PE180abcpp)
   ATP [cytosol] + H2O [cytosol] + Phosphatidylethanolamine (dioctadecanoyl, n-C18:0) [cytosol] -> ADP [cytosol] + H+ [cytosol] + Phosphate [cytosol] + Phosphatidylethanolamine (dioctadecanoyl, n-C18:0) [periplasm]
   Genes: WP_018988360.1 or WP_018988444.1 or WP_018991840.1

92. Phosphatidylethanolamine transport via ABC system (n-C18:1, periplasm) (PE181abcpp)
   ATP [cytosol] + H2O [cytosol] + Phosphatidylethanolamine (dioctadec-11-enoyl, n-C18:1) [cytosol] -> ADP [cytosol] + H+ [cytosol] + Phosphate [cytosol] + Phosphatidylethanolamine (dioctadec-11-enoyl, n-C18:1) [periplasm]
   Genes: WP_018988360.1 or WP_018988444.1 or WP_018991840.1

93. Phosphatidylglycerol transport via ABC system (n-C12:0, periplasm) (PG120abcpp)
   ATP [cytosol] + H2O [cytosol] + Phosphatidylglycerol (didodecanoyl, n-C12:0) [cytosol] -> ADP [cytosol] + H+ [cytosol] + Phosphate [cytosol] + Phosphatidylglycerol (didodecanoyl, n-C12:0) [periplasm]
   Genes: WP_018988360.1 or WP_018988444.1

94. Phosphatidylglycerol transport via ABC system (n-C14:0, periplasm) (PG140abcpp)
   ATP [cytosol] + H2O [cytosol] + Phosphatidylglycerol (ditetradecanoyl, n-C14:0) [cytosol] -> ADP [cytosol] + H+ [cytosol] + Phosphate [cytosol] + Phosphatidylglycerol (ditetradecanoyl, n-C14:0) [periplasm]
   Genes: WP_018988360.1 or WP_018988444.1

95. Phosphatidylglycerol transport via ABC system (n-C14:1, periplasm) (PG141abcpp)
   ATP [cytosol] + H2O [cytosol] + Phosphatidylglycerol (ditetradec-7-enoyl, n-C14:1) [cytosol] -> ADP [cytosol] + H+ [cytosol] + Phosphate [cytosol] + Phosphatidylglycerol (ditetradec-7-enoyl, n-C14:1) [periplasm]
   Genes: WP_018988360.1 or WP_018988444.1

96. Phosphatidylglycerol transport via ABC system (n-C16:0, periplasm) (PG160abcpp)
   ATP [cytosol] + H2O [cytosol] + Phosphatidylglycerol (dihexadecanoyl, n-C16:0) [cytosol] -> ADP [cytosol] + H+ [cytosol] + Phosphate [cytosol] + Phosphatidylglycerol (dihexadecanoyl, n-C16:0) [periplasm]
   Genes: WP_018988360.1 or WP_018988444.1

97. Phosphatidylglycerol transport via ABC system (n-C16:1, periplasm) (PG161abcpp)
   ATP [cytosol] + H2O [cytosol] + Phosphatidylglycerol (dihexadec-9-enoyl, n-C16:1) [cytosol] -> ADP [cytosol] + H+ [cytosol] + Phosphate [cytosol] + Phosphatidylglycerol (dihexadec-9-enoyl, n-C16:1) [periplasm]
   Genes: WP_018988360.1 or WP_018988444.1

98. Phosphatidylglycerol transport via ABC system (n-C18:0, periplasm) (PG180abcpp)
   ATP [cytosol] + H2O [cytosol] + Phosphatidylglycerol (dioctadecanoyl, n-C18:0) [cytosol] -> ADP [cytosol] + H+ [cytosol] + Phosphate [cytosol] + Phosphatidylglycerol (dioctadecanoyl, n-C18:0) [periplasm]
   Genes: WP_018988360.1 or WP_018988444.1

99. Phosphatidylglycerol transport via ABC system (n-C18:1, periplasm) (PG181abcpp)
   ATP [cytosol] + H2O [cytosol] + Phosphatidylglycerol (dioctadec-11-enoyl, n-C18:1) [cytosol] -> ADP [cytosol] + H+ [cytosol] + Phosphate [cytosol] + Phosphatidylglycerol (dioctadec-11-enoyl, n-C18:1) [periplasm]
   Genes: WP_018988360.1 or WP_018988444.1

100. Phosphatidylglycerophosphate transport via ABC system (n-C12:0, periplasm) (PGP120abcpp)
   ATP [cytosol] + H2O [cytosol] + Phosphatidylglycerophosphate (didodecanoyl, n-C12:0) [cytosol] -> ADP [cytosol] + H+ [cytosol] + Phosphate [cytosol] + Phosphatidylglycerophosphate (didodecanoyl, n-C12:0) [periplasm]
   Genes: WP_018988360.1 or WP_018988444.1 or WP_018991840.1

101. Phosphatidylglycerophosphate transport via ABC system (n-C14:0, periplasm) (PGP140abcpp)
   ATP [cytosol] + H2O [cytosol] + Phosphatidylglycerophosphate (ditetradecanoyl, n-C14:0) [cytosol] -> ADP [cytosol] + H+ [cytosol] + Phosphate [cytosol] + Phosphatidylglycerophosphate (ditetradecanoyl, n-C14:0) [periplasm]
   Genes: WP_018988360.1 or WP_018988444.1

102. Phosphatidylglycerophosphate transport via ABC system (n-C14:1, periplasm) (PGP141abcpp)
   ATP [cytosol] + H2O [cytosol] + Phosphatidylglycerophosphate (ditetradec-7-enoyl, n-C14:1) [cytosol] -> ADP [cytosol] + H+ [cytosol] + Phosphate [cytosol] + Phosphatidylglycerophosphate (ditetradec-7-enoyl, n-C14:1) [periplasm]
   Genes: WP_018988360.1 or WP_018988444.1

103. Phosphatidylglycerophosphate transport via ABC system (n-C16:0, periplasm) (PGP160abcpp)
   ATP [cytosol] + H2O [cytosol] + Phosphatidylglycerophosphate (dihexadecanoyl, n-C16:0) [cytosol] -> ADP [cytosol] + H+ [cytosol] + Phosphate [cytosol] + Phosphatidylglycerophosphate (dihexadecanoyl, n-C16:0) [periplasm]
   Genes: WP_018988360.1 or WP_018988444.1 or WP_018991840.1

104. Phosphatidylglycerophosphate transport via ABC system (n-C16:1, periplasm) (PGP161abcpp)
   ATP [cytosol] + H2O [cytosol] + Phosphatidylglycerophosphate (dihexadec-9-enoyl, n-C16:1) [cytosol] -> ADP [cytosol] + H+ [cytosol] + Phosphate [cytosol] + Phosphatidylglycerophosphate (dihexadec-9-enoyl, n-C16:1) [periplasm]
   Genes: WP_018988360.1 or WP_018988444.1 or WP_018991840.1

105. Phosphatidylglycerophosphate transport via ABC system (n-C18:0, periplasm) (PGP180abcpp)
   ATP [cytosol] + H2O [cytosol] + Phosphatidylglycerophosphate (dioctadecanoyl, n-C18:0) [cytosol] -> ADP [cytosol] + H+ [cytosol] + Phosphate [cytosol] + Phosphatidylglycerophosphate (dioctadecanoyl, n-C18:0) [periplasm]
   Genes: WP_018988360.1 or WP_018988444.1 or WP_018991840.1

106. Phosphatidylglycerophosphate transport via ABC system (n-C18:1, periplasm) (PGP181abcpp)
   ATP [cytosol] + H2O [cytosol] + Phosphatidylglycerophosphate (dioctadec-11-enoyl, n-C18:1) [cytosol] -> ADP [cytosol] + H+ [cytosol] + Phosphate [cytosol] + Phosphatidylglycerophosphate (dioctadec-11-enoyl, n-C18:1) [periplasm]
   Genes: WP_018988360.1 or WP_018988444.1 or WP_018991840.1

107. Phenol transport in via proton symport (periplasm) (PHENOLt2pp)
   H+ [periplasm] + Phenol [periplasm] -> H+ [cytosol] + Phenol [cytosol]

108. Pantothenate sodium symporter (periplasm) (PNTOt4pp)
   Sodium [periplasm] + (R)-Pantothenate [periplasm] -> Sodium [cytosol] + (R)-Pantothenate [cytosol]
   Genes: WP_018992549.1

109. H+/Propionate symporter (periplasm) (PPAt2pp)
   H+ [periplasm] + Propionate (n-C3:0) [periplasm] -> H+ [cytosol] + Propionate (n-C3:0) [cytosol]
   Genes: WP_018990969.1

110. Na+/Propionate symporter (periplasm) (PPAt4pp)
   Sodium [periplasm] + Propionate (n-C3:0) [periplasm] -> Sodium [cytosol] + Propionate (n-C3:0) [cytosol]
   Genes: WP_018990969.1 or WP_018992549.1

111. 3-phenylpropionate transport via proton symport, reversible (periplasm) (PPPNt2rpp)
   H+ [periplasm] + Phenylpropanoate [periplasm] <-> H+ [cytosol] + Phenylpropanoate [cytosol]
   Genes: WP_018992167.1

112. L-Prolinylglycine (Pro-Gly) transport via ABC system (periplasm) (PROGLYabcpp)
   ATP [cytosol] + H2O [cytosol] + L-Prolinylglycine [periplasm] -> ADP [cytosol] + H+ [cytosol] + Phosphate [cytosol] + L-Prolinylglycine [cytosol]

113. L-proline reversible transport via proton symport (periplasm) (PROt2rpp)
   H+ [periplasm] + L-Proline [periplasm] <-> H+ [cytosol] + L-Proline [cytosol]
   Genes: WP_026296213.1

114. Na+/Proline-L symporter (periplasm) (PROt4pp)
   Sodium [periplasm] + L-Proline [periplasm] -> Sodium [cytosol] + L-Proline [cytosol]
   Genes: WP_018992549.1

115. Putrescine transport via ABC system (periplasm) (PTRCabcpp), EC 3.6.3.31
   ATP [cytosol] + H2O [cytosol] + Putrescine [periplasm] -> ADP [cytosol] + H+ [cytosol] + Phosphate [cytosol] + Putrescine [cytosol]
   Genes: WP_018989362.1 and WP_018989363.1 and WP_018989364.1 and WP_018989365.1

116. P XYLtpp (P_XYLtpp)
   P-methyltoluene [periplasm] <-> P-methyltoluene [cytosol]

117. Pyruvate reversible transport via proton symport (periplasm) (PYRt2rpp)
   H+ [periplasm] + Pyruvate [periplasm] <-> H+ [cytosol] + Pyruvate [cytosol]
   Genes: WP_018990969.1

118. Pyruvate transport via sodium symport (PYRt4pp)
   Sodium [periplasm] + Pyruvate [periplasm] -> Sodium [cytosol] + Pyruvate [cytosol]
   Genes: WP_018990969.1

119. Salmochelin S4 transport via ABC system periplasm (SALCHS4abcpp)
   ATP [cytosol] + H2O [cytosol] + Salmochelin-S4 [cytosol] -> ADP [cytosol] + H+ [cytosol] + Phosphate [cytosol] + Salmochelin-S4 [periplasm]
   Genes: WP_084600397.1

120. L-serine reversible transport via proton symport (periplasm) (SERt2rpp)
   H+ [periplasm] + L-Serine [periplasm] <-> H+ [cytosol] + L-Serine [cytosol]

121. L-serine via sodium symport (periplasm) (SERt4pp)
   Sodium [periplasm] + L-Serine [periplasm] -> Sodium [cytosol] + L-Serine [cytosol]
   Genes: WP_018988469.1

122. Sulfite transport via ABC system (periplasm) (SO3abcpp)
   ATP [cytosol] + H2O [cytosol] + Sulfite [periplasm] -> ADP [cytosol] + H+ [cytosol] + Phosphate [cytosol] + Sulfite [cytosol]
   Genes: WP_018989949.1 and WP_018991164.1 and WP_018991165.1 and WP_018991179.1

123. Sulfoacetate transport via ABC system (periplasm) (SULFACabcpp)
   ATP [cytosol] + H2O [cytosol] + Sulfoacetate [periplasm] -> ADP [cytosol] + H+ [cytosol] + Phosphate [cytosol] + Sulfoacetate [cytosol]
   Genes: (WP_018989971.1 and WP_018991171.1 and WP_018991172.1) or (WP_018990426.1 and WP_018991171.1 and WP_018991172.1) or (WP_018990426.1 and WP_018991171.1 and WP_018991177.1) or (WP_018990426.1 and WP_018991171.1 and WP_018992930.1)

124. Taurine transport via ABC system (periplasm) (TAURabcpp), EC 3.6.3.36
   ATP [cytosol] + H2O [cytosol] + Taurine [periplasm] -> ADP [cytosol] + H+ [cytosol] + Phosphate [cytosol] + Taurine [cytosol]
   Genes: WP_018991170.1 and WP_018991175.1 and WP_018991177.1

125. UHBZ1t LPAREN pp RPAREN (UHBZ1t_pp)
   H+ [periplasm] + 4-Hydroxybenzoate [periplasm] <-> 4-Hydroxybenzoate [cytosol] + H+ [cytosol]
   Genes: WP_084600592.1

126. L-valine transport via ABC system (periplasm) (VALabcpp)
   ATP [cytosol] + H2O [cytosol] + L-Valine [periplasm] -> ADP [cytosol] + H+ [cytosol] + Phosphate [cytosol] + L-Valine [cytosol]
   Genes: (WP_018988121.1 and WP_018988730.1 and WP_018989548.1 and WP_026295755.1 and WP_026296306.1) or (WP_018988122.1 and WP_018991526.1 and WP_018991527.1 and WP_018991529.1 and WP_026296157.1) or (WP_018988124.1 and WP_018991527.1 and WP_018991528.1 and WP_018991529.1 and WP_026296157.1)

127. L-arginine transport via ABC system (periplasm) (ARGabcpp), EC 3.6.3.21
   ATP [cytosol] + H2O [cytosol] + L-Arginine [periplasm] -> ADP [cytosol] + L-Arginine [cytosol] + H+ [cytosol] + Phosphate [cytosol]
   Genes: WP_018990395.1 and WP_018990396.1 and WP_018990397.1 and WP_026295989.1

128. L-arginine transport out via proton antiport (cytoplasm to periplasm) (ARGt3pp)
   L-Arginine [cytosol] + H+ [periplasm] -> H+ [cytosol] + L-Arginine [periplasm]
   Genes: WP_018992770.1

129. Arsenate reversible transport via symport (periplasm) (ASO4rt2rpp)
   H+ [periplasm] + Arsenate [periplasm] <-> Arsenate [cytosol] + H+ [cytosol]
   Genes: WP_026295818.1

130. Arsenate transporter via sodium antiport (periplasm) (ASO4t4pp)
   Arsenate [cytosol] + Sodium [periplasm] -> Sodium [cytosol] + Arsenate [periplasm]
   Genes: WP_018990473.1

131. Cadmium (Cd+2) transport out via proton antiport (periplasm) (CD2t4pp)
   Cadmium [cytosol] + H+ [periplasm] + Potassium [periplasm] -> H+ [cytosol] + Potassium [cytosol] + Cadmium [periplasm]
   Genes: (WP_018987890.1 and WP_018987891.1 and WP_018989194.1 and WP_026296313.1) or (WP_018988618.1 and WP_018989194.1 and WP_018991630.1 and WP_026295746.1)

132. Ammonium transport out via K+ antiport (periplasm) (NH4t4pp)
   Potassium [cytosol] + Ammonium [periplasm] -> Ammonium [cytosol] + Potassium [periplasm]
   Genes: WP_018992751.1

133. Cobalt transport out via proton antiporter (periplasm) (COBALTt4pp)
   Co2+ [cytosol] + H+ [periplasm] + Potassium [periplasm] -> H+ [cytosol] + Potassium [cytosol] + Co2+ [periplasm]
   Genes: (WP_018987890.1 and WP_018987891.1 and WP_018989194.1 and WP_026296313.1) or (WP_018988618.1 and WP_018989194.1 and WP_018991630.1 and WP_026295746.1)

134. Iron(II) transport out via antiport (periplasm) (FE2t4pp)
   Fe2+ [cytosol] + H+ [periplasm] + Potassium [periplasm] -> H+ [cytosol] + Potassium [cytosol] + Fe2+ [periplasm]
   Genes: (WP_018987890.1 and WP_018987891.1 and WP_018989194.1 and WP_026296313.1) or (WP_018988618.1 and WP_018989194.1 and WP_018991630.1 and WP_026295746.1)

135. Iron (II) transport via ABC system (GTP) (periplasm) (FE2Gabcpp)
   GTP [cytosol] + H2O [cytosol] + Fe2+ [periplasm] -> Fe2+ [cytosol] + GDP [cytosol] + H+ [cytosol] + Phosphate [cytosol]
   Genes: WP_018989181.1

136. Nickel transport out via antiport (periplasm) (NI2t4pp)
   Nickel [cytosol] + H+ [periplasm] + Potassium [periplasm] -> H+ [cytosol] + Potassium [cytosol] + Nickel [periplasm]
   Genes: (WP_018987890.1 and WP_018987891.1 and WP_018989194.1 and WP_026296313.1) or (WP_018988618.1 and WP_018989194.1 and WP_018991630.1 and WP_026295746.1)

137. Zinc transport out via antiport (periplasm) (ZN2t4pp)
   Zinc [cytosol] + H+ [periplasm] + Potassium [periplasm] -> H+ [cytosol] + Potassium [cytosol] + Zinc [periplasm]
   Genes: (WP_018987890.1 and WP_018987891.1 and WP_018989194.1 and WP_026296313.1) or (WP_018988618.1 and WP_018989194.1 and WP_018991630.1 and WP_026295746.1)

138. D-carnitine outward transport (H+ antiport) (CRNDt2rpp)
   D-Carnitine [periplasm] + H+ [periplasm] <-> D-Carnitine [cytosol] + H+ [cytosol]
   Genes: WP_026296213.1

139. L-carnitine/D-carnitine antiporter (periplasm) (CRNt8pp)
   D-Carnitine [cytosol] + L-Carnitine [periplasm] -> L-Carnitine [cytosol] + D-Carnitine [periplasm]

140. Chromate transport via ABC system (periplasm) (CRO4abcpp)
   ATP [cytosol] + H2O [cytosol] + Chromate [periplasm] -> ADP [cytosol] + H+ [cytosol] + Phosphate [cytosol] + Chromate [cytosol]
   Genes: WP_018989949.1 and WP_018991164.1 and WP_018991165.1 and WP_018991179.1

141. Chromate transport out via proton antiport (cytoplasm to periplasm) (CRO4t3pp)
   H+ [periplasm] + Chromate [cytosol] -> H+ [cytosol] + Chromate [periplasm]
   Genes: WP_018990499.1 and WP_018992826.1

142. L-cysteine uptake via ABC system (periplasm) (CYSabcpp), EC 3.6.3.21
   ATP [cytosol] + H2O [cytosol] + L-Cysteine [periplasm] -> ADP [cytosol] + L-Cysteine [cytosol] + H+ [cytosol] + Phosphate [cytosol]

143. L-cysteine export via facilitated transport (CYStpp)
   L-Cysteine [cytosol] -> L-Cysteine [periplasm]
   Genes: WP_018988127.1 or WP_018988532.1 or WP_018991895.1 or WP_018992750.1

144. D-arabinose transport via proton symport (periplasm) (DARBt2rpp)
   H+ [periplasm] + D Arabinose [periplasm] -> H+ [cytosol] + D Arabinose [cytosol]
   Genes: WP_018990456.1

145. D-arabinose transport via proton antiport (periplasm) (DARBt3ipp)
   H+ [periplasm] + D Arabinose [cytosol] -> H+ [cytosol] + D Arabinose [periplasm]
   Genes: WP_018991008.1

146. Indole transport via proton symport, irreversible (periplasm) (INDOLEt2pp)
   H+ [cytosol] + Indole [cytosol] -> H+ [periplasm] + Indole [periplasm]
   Genes: WP_018992462.1 or (WP_018992461.1 and WP_018992462.1) or (WP_018988010.1 and WP_018992461.1 and WP_018992462.1)

147. Indole transport via proton symport, reversible (periplasm) (INDOLEt2rpp)
   H+ [periplasm] + Indole [periplasm] <-> H+ [cytosol] + Indole [cytosol]

148. Lactose transport via proton aniport (periplasm) (LCTSt3ipp)
   Lactose [cytosol] + H+ [periplasm] -> H+ [cytosol] + Lactose [periplasm]
   Genes: WP_018992131.1

149. Lactose transport via proton symport (periplasm) (LCTStpp)
   H+ [periplasm] + Lactose [periplasm] <-> H+ [cytosol] + Lactose [cytosol]

150. L-lysine transport via ABC system (periplasm) (LYSabcpp), EC 3.6.3.21
   ATP [cytosol] + H2O [cytosol] + L-Lysine [periplasm] -> ADP [cytosol] + H+ [cytosol] + L-Lysine [cytosol] + Phosphate [cytosol]
   Genes: WP_018990395.1 and WP_018990396.1 and WP_018990397.1 and WP_026295989.1

151. L-lysine transport out via proton antiport (cytoplasm to periplasm) (LYSt3pp)
   L-Lysine [cytosol] + H+ [periplasm] -> H+ [cytosol] + L-Lysine [periplasm]
   Genes: WP_018992770.1 or WP_018993027.1

152. Malate transport via proton symport (2 H) (periplasm) (MALt2_2pp)
   2 H+ [periplasm] + L-Malate [periplasm] -> 2 H+ [cytosol] + L-Malate [cytosol]
   Genes: WP_018991896.1

153. L-malate transport out via proton antiport (periplasm) (MALt3pp)
   L-Malate [cytosol] + H+ [periplasm] -> H+ [cytosol] + L-Malate [periplasm]

154. Melibiose transport in via symport (periplasm) (MELIBt2pp)
   H+ [periplasm] + Melibiose [periplasm] -> H+ [cytosol] + Melibiose [cytosol]

155. Melibiose transport in via antiport (periplasm) (MELIBt3ipp)
   Melibiose [cytosol] + H+ [periplasm] -> H+ [cytosol] + Melibiose [periplasm]
   Genes: WP_018992131.1

156. Succinate transport via proton symport (2 H) (periplasm) (SUCCt2_2pp)
   2 H+ [periplasm] + Succinate [periplasm] -> 2 H+ [cytosol] + Succinate [cytosol]
   Genes: WP_018991896.1

157. Succinate transport out via proton antiport (periplasm) (SUCCt3pp)
   Succinate [cytosol] + H+ [periplasm] -> H+ [cytosol] + Succinate [periplasm]

158. L-threonine transport via ABC system (periplasm) (THRabcpp)
   ATP [cytosol] + H2O [cytosol] + L-Threonine [periplasm] -> ADP [cytosol] + H+ [cytosol] + Phosphate [cytosol] + L-Threonine [cytosol]
   Genes: WP_018988124.1 and WP_018991527.1 and WP_018991528.1 and WP_018991529.1 and WP_026296157.1

159. L-threonine efflux transport via proton antiport (periplasm) (THRt2pp)
   L-Threonine [cytosol] + H+ [periplasm] -> H+ [cytosol] + L-Threonine [periplasm]
   Genes: WP_018989254.1 or WP_084600519.1

160. L-threonine  via sodium symport (periplasm) (THRt4pp)
   Sodium [periplasm] + L-Threonine [periplasm] -> Sodium [cytosol] + L-Threonine [cytosol]
   Genes: WP_018988469.1